MapMan bin: Solute transport > channels > chloride anion channel (VCCN)
Species: Solanum lycopersicum
Database: MapMan bin assignment (MapMan store resource 539)
Identifier: 24.3.8
Parent bin: Solute transport > channels

Genes assigned to this bin (1):
- LOC101257565 (voltage-dependent chloride channel 1, chloroplastic)
